Organism: Bacteriovorax stolpii. Proteins placed by automatic annotation (unreviewed entries).

Sub-pathway: D-glyceraldehyde 3-phosphate and acetaldehyde from 2-deoxy-alpha-D-ribose 1-phosphate
Step 2 of 2: deoxyribose-phosphate aldolase (EC 4.1.2.4). Genes: deoC (C0V70_11250, A0A2K9NZV5)
  2-deoxy-D-ribose 5-phosphate = D-glyceraldehyde 3-phosphate + acetaldehyde [RHEA:12821]

Pathway: 2-deoxy-D-ribose 1-phosphate degradation (carbohydrate degradation) in Bacteriovorax stolpii.
